One subsystem of AGORA2 Prevotella veroralis F0319, a genome-scale metabolic model of Prevotella veroralis F0319, version 2.01: 4 reactions and 1 gene.
Reactions are grouped by the subsystem they have in other AGORA2 strains.

reaction | equation | compartment | EC | gene rule | PMID
1,7-dimethylxanthine:oxygen oxidoreductase | H2O + O2 + Paraxanthine → 1,7-Dimethyluric acid + Hydrogen peroxide | cytoplasm | - | WP_004381793.1 | -
1-methylxanthine:oxygen oxidoreductase | 1-Methylxanthine + H2O + O2 → 1-Methyluric acid + Hydrogen peroxide | cytoplasm | - | WP_004381793.1 | -
3,7-dimethylxanthine:oxygen oxidoreductase | 3,7-Dimethylxanthine + H2O + O2 → 3,7-Dimethyluric acid + Hydrogen peroxide | cytoplasm | - | WP_004381793.1 | -
7-methylxanthine:oxygen oxidoreductase | 7-Methylxanthine + H2O + O2 → 7-Methyluric acid + Hydrogen peroxide | cytoplasm | - | WP_004381793.1 | -

Subsystem: Caffeine metabolism